Pathway: RNA polymerase - Tetranychus urticae (two-spotted spider mite)
KEGG pathway tut03020
Organism: Tetranychus urticae (two-spotted spider mite) (Eukaryotes > Animals > other Arthropods > Chelicerates)
The steps and any description are KEGG's general ones. This genome's genes are matched to them by orthology.
Class: Genetic Information Processing > Transcription

## Genes
* Polr2B (107361736): DNA-directed RNA polymerase II subunit RPB2 [K03010; EC 2.7.7.6]
* Polr2A (107364409): DNA-directed RNA polymerase II subunit RPB1 [K03006; EC 2.7.7.6]
* Polr2C (107360416): DNA-directed RNA polymerase II subunit RPB3 [K03011]
* Polr2J (107371399): DNA-directed RNA polymerase II subunit RPB11 [K03008]
* 107359806: DNA-directed RNA polymerase II subunit RPB4 [K03012]
* 107371421: LOW QUALITY PROTEIN: DNA-directed RNA polymerase II subunit RPB4-like [K03012]
* Polr2G (107359278): DNA-directed RNA polymerase II subunit RPB7 [K03015]
* Polr2I (107369675): DNA-directed RNA polymerase II subunit RPB9 [K03017]
* Polr2M (107361235): uncharacterized protein LOC107361235 [K21987]
* Polr3A (107364576): DNA-directed RNA polymerase III subunit RPC1 [K03018; EC 2.7.7.6]
* 107371060: DNA-directed RNA polymerases I and III subunit RPAC2 [K03020]
* Polr1C (107362709): DNA-directed RNA polymerases I and III subunit RPAC1 [K03027]
* 107361615: DNA-directed RNA polymerase III subunit RPC3-like isoform X2 [K03023]
* Polr3E (107368847): DNA-directed RNA polymerase III subunit RPC5 [K14721]
* 107360344: DNA-directed RNA polymerase III subunit RPC6 [K03025]
* Polr3G (107362753): DNA-directed RNA polymerase III subunit RPC7-like [K03024]
* Polr3H (107359170): DNA-directed RNA polymerase III subunit RPC8 [K03022]
* Polr3I (107371788): DNA-directed RNA polymerase III subunit RPC9 [K25304]
* Polr1A (107371525): DNA-directed RNA polymerase I subunit RPA1 [K02999; EC 2.7.7.6]
* Polr1H (107366764): DNA-directed RNA polymerase I subunit RPA12 [K03000]
* 107370893: uncharacterized protein LOC107370893 [K03004]
* 107370894: DNA-directed RNA polymerase I subunit RPA43-like [K03004]
* Polr2E (107368911): DNA-directed RNA polymerases I, II, and III subunit RPABC1 [K03013]
* Polr2F (107368291): DNA-directed RNA polymerases I, II, and III subunit RPABC2 [K03014]
* Polr2H (107359990): DNA-directed RNA polymerases I, II, and III subunit RPABC3 [K03016]
* 107362841: DNA-directed RNA polymerases I, II, and III subunit RPABC3 [K03016]
